Arginine and proline metabolism in Pseudooceanicola nitratireducens DSM 29619
Subsystem of EMBL GEMs Pseudooceanicola nitratireducens DSM 29619, a genome-scale metabolic model of Pseudooceanicola nitratireducens DSM 29619. It holds 31 reactions and 34 genes.
The model file names no subsystems; reactions are grouped by the subsystem or pathway that their identifiers have in BiGG, VMH, KEGG or MetaCyc, so a group may be only a fragment of its pathway.

1. Acetylornithine deacetylase, EC 3.5.1.16
   N2-Acetyl-L-ornithine + H2O → Acetate + Ornithine  (cytosol)
   Genes: WP_093445769.1 or WP_093449506.1

2. Ornithine carbamoyltransferase, EC 2.1.3.3
   Carbamoyl phosphate + Ornithine ⇌ L-Citrulline + H+ + Phosphate  (cytosol)
   Genes: WP_093452315.1

3. Argininosuccinate synthase, EC 6.3.4.5
   L-Aspartate + ATP + L-Citrulline → AMP + N(omega)-(L-Arginino)succinate + H+ + Diphosphate  (cytosol)
   Genes: WP_093449144.1

4. Argininosuccinate lyase, EC 4.3.2.1
   N(omega)-(L-Arginino)succinate ⇌ L-Arginine + Fumarate  (cytosol)
   Genes: argH [WP_093450463_1]

5. Arginine decarboxylase, EC 4.1.1.19
   L-Arginine + H+ → Agmatine + CO2  (cytosol)

6. Agmatinase, EC 3.5.3.11
   Agmatine + H2O → Putrescine + Urea  (cytosol)
   Genes: WP_093450624.1 or WP_093451485.1

7. Putrescine Transaminase, EC 2.6.1.82
   2-Oxoglutarate + Putrescine → 4-Aminobutanal + L-Glutamate  (cytosol)

8. Aminobutyraldehyde dehydrogenase, EC 1.2.1.3
   4-Aminobutanal + H2O + NAD+ → 4-Aminobutanoate + 2 H+ + NADH  (cytosol)
   Genes: WP_093452148.1 or WP_093454851.1

9. 4-aminobutyrate transaminase, EC 2.6.1.19
   4-Aminobutanoate + 2-Oxoglutarate → L-Glutamate + Succinic semialdehyde  (cytosol)
   Genes: WP_093452317.1 or WP_093454998.1

10. N-acetylglutamate synthase, EC 2.3.1.1
   Acetyl-CoA + L-Glutamate → N-Acetyl-L-glutamate + CoA + H+  (cytosol)
   Genes: WP_093449466.1

11. Acetylglutamate kinase, EC 2.7.2.8
   N-Acetyl-L-glutamate + ATP → N-Acetyl-L-glutamyl 5-phosphate + ADP  (cytosol)
   Genes: argB [WP_093453097_1]

12. N-acetyl-g-glutamyl-phosphate reductase, EC 1.2.1.38
   N-Acetyl-L-glutamate 5-semialdehyde + NADP+ + Phosphate ⇌ N-Acetyl-L-glutamyl 5-phosphate + H+ + NADPH  (cytosol)

13. Acetylornithine transaminase, EC 2.6.1.11
   N2-Acetyl-L-ornithine + 2-Oxoglutarate ⇌ N-Acetyl-L-glutamate 5-semialdehyde + L-Glutamate  (cytosol)
   Genes: WP_093452317.1

14. N-acetylornithine deacetylase
   N-Acetyl-L-glutamate 5-semialdehyde + H2O → Acetate + L-Glutamate 5-semialdehyde  (cytosol)
   Genes: WP_093445769.1 or WP_093449506.1

15. L-glutamate 5-semialdehyde dehydratase (spontaneous)
   L-Glutamate 5-semialdehyde → 1-Pyrroline-5-carboxylate + H+ + H2O  (cytosol)
   Genes: none (spontaneous)

16. 1-pyrroline-5-carboxylate dehydrogenase, EC 1.5.1.12
   1-Pyrroline-5-carboxylate + 2 H2O + NAD+ → L-Glutamate + H+ + NADH  (cytosol)
   Genes: WP_093451387.1

17. Glutamate 5-kinase, EC 2.7.2.11
   ATP + L-Glutamate → ADP + L-Glutamate 5-phosphate  (cytosol)
   Genes: WP_093453956.1

18. Glutamate-5-semialdehyde dehydrogenase, EC 1.2.1.41
   L-Glutamate 5-phosphate + H+ + NADPH → L-Glutamate 5-semialdehyde + NADP+ + Phosphate  (cytosol)
   Genes: WP_093453953.1

19. Pyrroline-5-carboxylate reductase, EC 1.5.1.2
   1-Pyrroline-5-carboxylate + 2 H+ + NADPH → NADP+ + L-Proline  (cytosol)
   Genes: WP_093452873.1

20. Proline dehydrogenase, EC 1.5.99.8
   FAD + L-Proline → 1-Pyrroline-5-carboxylate + FADH2 + H+  (cytosol)
   Genes: WP_093451387.1

21. Succinate-semialdehyde dehydrogenase (NAD), EC 1.2.1.24
   H2O + NAD+ + Succinic semialdehyde → 2 H+ + NADH + Succinate  (cytosol)
   Genes: WP_093450783.1 or WP_093452148.1 or WP_093454850.1 or WP_093454999.1

22. Succinate-semialdehyde dehydrogenase (NADP), EC 1.2.1.79
   H2O + NADP+ + Succinic semialdehyde → 2 H+ + NADPH + Succinate  (cytosol)
   Genes: WP_083779656.1 or WP_093445794.1 or WP_093450783.1 or WP_093452148.1 or WP_093454990.1 or WP_093454999.1

23. L Arginine pyruvate transaminase, EC 2.6.1.84
   L-Arginine + Pyruvate ⇌ L-Alanine + 2-Oxoarginine  (cytosol)

24. Oxoarginine decarboxylase, EC 4.1.1.75
   H+ + 2-Oxoarginine → CO2 + 4-Guanidinobutanal  (cytosol)
   Genes: WP_093454624.1

25. 4 Guanidinobutanoate, EC 1.2.1.54
   H2O + NAD+ + 4-Guanidinobutanal → 2 H+ + NADH + 4 Guanidinobutanoate  (cytosol)
   Genes: WP_093452628.1

26. 4-Guanidinobutanoate amidinohydrolase, EC 3.5.3.7
   H2O + 4 Guanidinobutanoate → 4-Aminobutanoate + Urea  (cytosol)
   Genes: WP_093454989.1

27. Ornithine cyclodeaminase, EC 4.3.1.12
   Ornithine → Ammonium + L-Proline  (cytosol)
   Genes: WP_093455019.1

28. Ornithine Decarboxylase, EC 4.1.1.17
   H+ + Ornithine → CO2 + Putrescine  (cytosol)
   Genes: WP_093447712.1 or WP_093450548.1

29. Ornithine transaminase, EC 2.6.1.13
   2-Oxoglutarate + Ornithine → L-Glutamate + L-Glutamate 5-semialdehyde  (cytosol)
   Genes: WP_093452317.1

30. Aminopeptidase (pro-gly)
   H2O + L-Prolinylglycine → Glycine + L-Proline  (cytosol)
   Genes: WP_093447442.1 or WP_093449871.1 or WP_093454007.1

31. Carbamoyl-phosphate synthase (glutamine-hydrolysing), EC 6.3.5.5
   2 ATP + L-Glutamine + H2O + Bicarbonate → 2 ADP + Carbamoyl phosphate + L-Glutamate + 2 H+ + Phosphate  (cytosol)
   Genes: carA [WP_093452730_1] or WP_093453347.1 or (carA [WP_093452730_1] and WP_093453347.1)